Alanine and aspartate metabolism in Staphylococcus capitis SK14
Subsystem of AGORA2 Staphylococcus capitis SK14, a genome-scale metabolic model of Staphylococcus capitis SK14, version 2.01. It holds 10 reactions and 10 genes.

reaction | equation | compartment | EC | gene rule | PMID
L-alanine dehydrogenase | L-alanine + H2O + NAD+ -> H+ + NADH + Ammonium + Pyruvate | cytosol | 1.4.1.1 | 553212.3.1302.peg | -
ala-L[c]:3-oxopropanoate aminotransferase | 2-methyl-3-oxopropanoate + L-alanine <-> (S)-3-aminoisobutyric acid + Pyruvate | cytosol | 2.6.1.18 | WP_002434747.1 | -
Alanine Racemase | L-alanine <-> D-alanine | cytosol | 5.1.1.1 | 553212.3.1706.peg | -
D-alanine--D-alanine ligase (EC 6.3.2.4) | 2 D-alanine + ATP -> ADP + D-Alanyl-D-alanine + H+ + phosphate | cytosol | 6.3.2.4 | - | -
D-Aspartate:2-oxoglutarate aminotransferase | 4-hydroxy-2-oxoglutarate(2-) + D-aspartate <-> erythro-4-hydroxy-L-glutamate(1-) + Oxaloacetate | cytosol | - | WP_002434747.1 | -
Aspartate Transaminase | 2-Oxoglutarate + L-aspartate <-> L-glutamate + Oxaloacetate | cytosol | 2.6.1.1 | 553212.3.1865.peg or 553212.3.2008.peg | -
N-Acetyl-L-Aspartate Amidohydrolase | N-acetyl-L-aspartate(2-) + H2O -> Acetate + L-aspartate | cytosol | 3.5.1.15 | STACA0001_RS09305 | -
Argininosuccinate Synthase | L-aspartate + ATP + L-citrulline -> AMP + N(omega)-(L-Arginino)succinate + H+ + Diphosphate | cytosol | 6.3.4.5 | 553212.3.501_23.peg | -
Argininosuccinate Lyase | N(omega)-(L-Arginino)succinate <-> L-arginine + Fumarate | cytosol | 4.3.2.1 | 553212.3.1837_25.peg or 553212.3.502_26.peg | -
L-Asparagine Amidohydrolase / Cyanoamino Acid Metabolism / Nitrogen Metabolism Ec:3.5.1.1 Ec:3.5.1.38 | L-asparagine + H2O -> L-aspartate + Ammonium | cytosol | 3.5.1.38 | 553212.3.1035_15.peg | -

Genes: 553212.3.1302.peg, 553212.3.1706.peg, 553212.3.1837_25.peg, 553212.3.502_26.peg, 553212.3.501_23.peg, 553212.3.1865.peg, 553212.3.2008.peg, WP_002434747.1, STACA0001_RS09305, 553212.3.1035_15.peg